Polypeptide chain elongation in Candidatus Koribacter versatilis Ellin345

Class: Protein biosynthesis. Proteins placed by automatic annotation (unreviewed entries).

Other members. Genes: efp (Acid345_3606, Q1IKJ3), efp (Acid345_1082, Q1ISR5)
